Methane metabolism in Selenomonadaceae bacterium UBA2829 (metagenomic species pangenome msp_0994)
Subsystem of Gut microbiome atlas model msp_0994, a genome-scale metabolic model of Selenomonadaceae bacterium UBA2829 (metagenomic species pangenome msp_0994). It holds 5 reactions.
The model file names no subsystems; reactions are grouped by the subsystem or pathway that their identifiers have in BiGG, VMH, KEGG or MetaCyc, so a group may be only a fragment of its pathway.

- NADP + Formate → NADPH + CO2 in the cytosol. Formate:NADP+ oxidoreductase (EC 1.2.1.43), no gene assigned.
- H2O + CO + Oxidizedferredoxin ⇌ CO2 + 3 H+ + Reducedferredoxin in the cytosol. carbon-monoxide,water:ferredoxin oxidoreductase (EC 1.2.7.4), no gene assigned.
- ATP + D-fructose-6-phosphate → ADP + D-fructose-1,6-bisphosphate in the cytosol. ATP:D-fructose-6-phosphate 1-phosphotransferase (EC 2.7.1.11), no gene assigned.
- H2O + D-fructose-1,6-bisphosphate → Phosphate + H+ + D-fructose-6-phosphate in the cytosol. D-Fructose-1,6-bisphosphate 1-phosphohydrolase (EC 3.1.3.11), no gene assigned.
- D-fructose-1,6-bisphosphate ⇌ Glycerone-phosphate + Glyceraldehyde3-phosphate in the cytosol. D-Fructose-1,6-bisphosphate D-glyceraldehyde-3-phosphate-lyase (EC 4.1.2.13), no gene assigned.